XMP biosynthesis via de novo pathway in Allobosea lupini

Class: Purine metabolism. Proteins placed by automatic annotation (unreviewed entries).

Sub-pathway: XMP from IMP
Step 1 of 1: IMP dehydrogenase (EC 1.1.1.205). Genes: guaB (SAMN04515666_101278, A0A1H7GBF0)
  IMP + NAD(+) + H2O = XMP + NADH + H(+) [RHEA:11708]
